Organism: Saccharopolyspora hirsuta. Proteins placed by automatic annotation (unreviewed entries).

Sub-pathway: L-tryptophan from chorismate
Step 1 of 5: anthranilate synthase (EC 4.1.3.27). Genes: trpE (F1721_20875, A0A5M7BN17)
  chorismate + L-glutamine = anthranilate + pyruvate + L-glutamate + H(+) [RHEA:21732]
Step 2 of 5: anthranilate phosphoribosyltransferase (EC 2.4.2.18). Genes: trpD (F1721_30125, A0A5M7BEC9)
  N-(5-phospho-beta-D-ribosyl)anthranilate + diphosphate = 5-phospho-alpha-D-ribose 1-diphosphate + anthranilate [RHEA:11768]
Step 4 of 5: indole-3-glycerol-phosphate synthase (EC 4.1.1.48). Genes: trpC (F1721_20885, A0A5M7BVH1)
  1-(2-carboxyphenylamino)-1-deoxy-D-ribulose 5-phosphate + H(+) = (1S,2R)-1-C-(indol-3-yl)glycerol 3-phosphate + CO2 + H2O [RHEA:23476]
Step 5 of 5: tryptophan synthase (EC 4.2.1.20). Genes: trpA (F1721_20895, A0A5M7BM30), trpB (F1721_20890, A0A5M7BY12)
  (1S,2R)-1-C-(indol-3-yl)glycerol 3-phosphate + L-serine = D-glyceraldehyde 3-phosphate + L-tryptophan + H2O [RHEA:10532]

Pathway: L-tryptophan biosynthesis (amino-acid biosynthesis) in Saccharopolyspora hirsuta.
